Cell cycle organisation > DNA replication > preinitiation > MCM replicative DNA helicase complex > component MCM6
Zostera marina, MapMan bin assignment (PLAZA 5.0)

Identifier: 13.2.1.2.5
Parent bin: Cell cycle organisation > DNA replication > preinitiation > MCM replicative DNA helicase complex

Genes assigned to this bin (1):
- Zosma06g30030
